Organism: Rhodoferax fermentans. Proteins placed by automatic annotation (unreviewed entries).

Sub-pathway: UMP from uracil
Step 1 of 1: uracil phosphoribosyltransferase (EC 2.4.2.9). Genes: upp (RF819_15790, A0A1T1AVA4)
  UMP + diphosphate = 5-phospho-alpha-D-ribose 1-diphosphate + uracil [RHEA:13017]

Sub-pathway: UMP from uridine
Step 1 of 1: uridine/cytidine kinase (EC 2.7.1.48). Genes: udk (RF819_16710, A0A1T1AVS9)
  uridine + ATP = UMP + ADP + H(+) [RHEA:16825]
  cytidine + ATP = CMP + ADP + H(+) [RHEA:24674]

Pathway: UMP biosynthesis via salvage pathway (pyrimidine metabolism) in Rhodoferax fermentans.
